Organism: Teredinibacter turnerae T7901, genome GCF_000023025.1 (Gammaproteobacteria); 15 of 25 orthologous groups of one pathway present.

- TssA, Type VI secretion system cap component TssA/VasJ/EvfE, contains ImpA_N domain (COG3515): TERTU_RS07365 (WP_015817144.1, 373 aa)
- TssB, Type VI secretion system sheath component TssB/VipA/Hcp2 (COG3516): TERTU_RS07360 (WP_015817152.1, 173 aa)
- TssC, Type VI secretion system sheath component TssC/VipB (COG3517): TERTU_RS07350 (WP_041590106.1, 497 aa), TERTU_RS07355 (WP_015820843.1, 498 aa)
- TssD, Type VI secretion system tube protein TssD/Hcp (COG3157): TERTU_RS07280 (WP_015819566.1, 160 aa)
- TssE, Type VI secretion system baseplate component TssE (COG3518): TERTU_RS07345 (WP_015818000.1, 165 aa)
- TssF, Type VI secretion system baseplate component TssF/VasA (COG3519): TERTU_RS07340 (WP_015817275.1, 611 aa)
- TssG, Type VI secretion system baseplate component TssG (COG3520): TERTU_RS07335 (WP_015816824.1, 371 aa)
- TssI, Type VI secretion system spike component VgrG/TssI (COG3501): TERTU_RS07285 (WP_015818869.1, 664 aa), TERTU_RS16550 (WP_015818571.1, 211 aa)
- TssJ, Type VI secretion system outer membrane lipoprotein TssJ/VasD/EvfM/SciN (COG3521): TERTU_RS07375 (WP_015816955.1, 162 aa)
- TssK, Type VI secretion system baseplate component TssK/ImpJ/VasE (COG3522): TERTU_RS07380 (WP_015819607.1, 444 aa)
- TssL, Type VI secretion system membrane component TssL/VasF/DotU (COG3455): TERTU_RS07385 (WP_015818837.1, 302 aa)
- TssM, Type VI secretion system membrane component TssM/ImcF/VasK (COG3523): TERTU_RS07390 (WP_015819275.1, 1177 aa)
- Fha1, Type VI secretion system component, contains N-terminal FHA domain (COG3456): TERTU_RS07370 (WP_015820420.1, 545 aa)
- PAAR, Type VI secretion system tip component, contains N-terminal Pro-Ala-Ala-Arg (PAAR) domain (COG4104): TERTU_RS09850 (WP_018015995.1, 82 aa)
- TagF, Type VI secretion system regulator TagF/ImpM/SciT (COG3913): TERTU_RS07395 (WP_015817876.1, 254 aa)
Not found in this genome: TssN (COG6047), TssO (COG6048), TagJ (COG4455), TagO (COG6040), Tai4 (COG6045), Tsi6 (COG6042), Tsi6 (COG6043), TsiV (COG6046), Tae4 (COG6044), VasL (COG6041)

Pathway or system: Type VI secretion system.
